L-isoleucine biosynthesis in Trichophyton benhamiae CBS 112371

Class: Amino-acid biosynthesis. Proteins placed by automatic annotation (unreviewed entries).

Sub-pathway: 2-oxobutanoate from L-threonine
Step 1 of 1: threonine ammonia-lyase (EC 4.3.1.19). Genes: ARB_00219 (D4AVK5)
  L-threonine = 2-oxobutanoate + NH4(+) [RHEA:22108]

Sub-pathway: L-isoleucine from 2-oxobutanoate
Step 1 of 4: acetolactate synthase (EC 2.2.1.6). Genes: ARB_05474 (D4AMM1)
  2 pyruvate + H(+) = (2S)-2-acetolactate + CO2 [RHEA:25249]
Step 2 of 4: ketol-acid reductoisomerase (NADP(+)) (EC 1.1.1.86); ketol-acid reductoisomerase [NAD(P)(+)] (EC 1.1.1.383). Genes: ARB_00720 (D4AX03)
  (2R)-2,3-dihydroxy-3-methylbutanoate + NADP(+) = (2S)-2-acetolactate + NADPH + H(+) [RHEA:22068]
  (2R,3R)-2,3-dihydroxy-3-methylpentanoate + NADP(+) = (S)-2-ethyl-2-hydroxy-3-oxobutanoate + NADPH + H(+) [RHEA:13493]
Step 3 of 4: dihydroxy-acid dehydratase (EC 4.2.1.9). Genes: ARB_04472 (D4AJM2)
  (2R)-2,3-dihydroxy-3-methylbutanoate = 3-methyl-2-oxobutanoate + H2O [RHEA:24809]
  (2R,3R)-2,3-dihydroxy-3-methylpentanoate = (S)-3-methyl-2-oxopentanoate + H2O [RHEA:27694]

Not placed at a step:
Other members. Genes: ARB_01593 (D4AZH5)
